MapMan bin: Lipid metabolism > glycerolipid metabolism > phosphatidylethanolamine biosynthesis > mitochondrial phosphatidylserine decarboxylation pathway > membrane juxtaposition-dependent route
Species: Spirodela polyrhiza
Database: MapMan bin assignment (MapMan store resource 545)
Identifier: 5.2.4.3.2
Parent bin: Lipid metabolism > glycerolipid metabolism > phosphatidylethanolamine biosynthesis > mitochondrial phosphatidylserine decarboxylation pathway
Child terms with annotated genes: Lipid metabolism > glycerolipid metabolism > phosphatidylethanolamine biosynthesis > mitochondrial phosphatidylserine decarboxylation pathway > membrane juxtaposition-dependent route > MICOS complex (5)

Lipid metabolism > glycerolipid metabolism > phosphatidylethanolamine biosynthesis > mitochondrial phosphatidylserine decarboxylation pathway > membrane juxtaposition-dependent route > MICOS complex (5):
spipo4g0072200, spipo3g0068800, spipo9g0052300, spipo4g0013500, spipo4g0013400
